Organism: Pseudactinotalea HY158, genome GCF_009660225.1 (Actinomycetota); 22 of 67 orthologous groups of one pathway present.

- DusA, tRNA-dihydrouridine synthase (COG0042; EC 1.3.1.91): GCE65_RS08420 (WP_255475307.1, 402 aa)
- MiaA, tRNA A37 N6-isopentenylltransferase MiaA (COG0324; EC 2.5.1.75): GCE65_RS10300 (WP_152818348.1, 308 aa)
- MiaB, tRNA A37 methylthiotransferase MiaB (COG0621; EC 2.8.4.3): GCE65_RS10305 (WP_228760196.1, 501 aa)
- TsaB, tRNA A37 threonylcarbamoyladenosine modification protein TsaB (COG1214): GCE65_RS13500 (WP_153878756.1, 246 aa)
- TsaC, tRNA A37 threonylcarbamoyladenosine synthetase subunit TsaC/SUA5/YrdC (COG0009; EC 2.7.7.87): GCE65_RS04765 (WP_153877569.1, 255 aa), GCE65_RS07750 (WP_152818103.1, 206 aa)
- TsaD, tRNA A37 threonylcarbamoyltransferase TsaD (COG0533; EC 2.3.1.234): GCE65_RS13485 (WP_153878754.1, 362 aa)
- TsaE, tRNA A37 threonylcarbamoyladenosine biosynthesis protein TsaE (COG0802): GCE65_RS13505 (WP_153878757.1, 1172 aa)
- MnmA, tRNA U34 2-thiouridine synthase MnmA/TrmU, contains the PP-loop ATPase domain (COG0482; EC 2.8.1.13): GCE65_RS04945 (WP_153877601.1, 368 aa)
- PcnB, tRNA nucleotidyltransferase/poly(A) polymerase (COG0617; EC 2.7.7.72): GCE65_RS16020 (WP_228760214.1, 473 aa)
- Gcd14, tRNA A58 N-methylase Trm61 (COG2519; EC 2.1.1.220): GCE65_RS06310 (WP_153877780.1, 358 aa), GCE65_RS09790 (WP_153878259.1, 365 aa)
- SpoU, tRNA G18 (ribose-2'-O)-methylase SpoU (COG0566; EC 2.1.1.34): GCE65_RS02065 (WP_153877197.1, 326 aa), GCE65_RS06100 (WP_228760135.1, 276 aa), GCE65_RS09945 (WP_153878284.1, 285 aa), GCE65_RS14995 (WP_228760210.1, 210 aa)
- TadA, tRNA(Arg) A34 adenosine deaminase TadA (COG0590; EC 3.5.4.33): GCE65_RS01455 (WP_152817803.1, 157 aa), GCE65_RS04175 (WP_228760107.1, 171 aa), GCE65_RS04340 (WP_152817591.1, 160 aa)
- RluF, tRNA(Tyr)-35 pseudouridylate synthase RluF (COG1187): GCE65_RS06755 (WP_153877847.1, 247 aa)
- TilS, tRNA(Ile)-lysidine synthase TilS/MesJ or tRNA-C32 2-thiocytidine synthase TtcA (COG0037; EC 6.3.4.19;EC 2.8.1.-): GCE65_RS01950 (WP_153877186.1, 393 aa)
- Trm4, tRNA-C34 or C48 C5-methylase Trm4/Trm9 (COG0144; EC:2.1.1.229;EC 2.1.1.-): GCE65_RS07535 (WP_153877952.1, 517 aa), GCE65_RS07540 (WP_153877953.1, 522 aa)
- TrmA, tRNA/tmRNA/rRNA uracil-C5-methylase, TrmA/RlmC/RlmD family (COG2265; EC 2.1.1.35;EC 2.1.1.189;EC 2.1.1.190): GCE65_RS07055 (WP_153877881.1, 414 aa), GCE65_RS08685 (WP_228759855.1, 407 aa)
- Dcm, tRNA-C38 C5-methylase DNMT2/TRDMT1 (COG0270; EC 2.1.1.204): GCE65_RS00595 (WP_153879099.1, 362 aa)
- TapT, tRNA-U47 aminocarboxypropyltransferase TapT (COG1187; EC:2.5.1.25): GCE65_RS06755 (WP_153877847.1, 247 aa)
- TrmL, tRNA(Leu) C34 or U34 (ribose-2'-O)-methylase TrmL, contains SPOUT domain (COG0219; EC 2.1.1.207): GCE65_RS06175 (WP_153877766.1, 168 aa)
- TrmR, tRNA 5-hydroxyU34 O-methylase TrmR/YrrM (COG4122; EC 2.1.1.-): GCE65_RS12875 (WP_153879279.1, 211 aa)
- TruA, tRNA-U38,U39,U40 pseudouridine synthase TruA (COG0101; EC 5.4.99.12): GCE65_RS13545 (WP_153878765.1, 278 aa)
- TruB, tRNA-U55 pseudouridine synthase TruB (COG0130; EC 5.4.99.25): GCE65_RS10465 (WP_153878346.1, 318 aa)
Not found in this genome: MiaE (COG4445), TcdA (COG1179), Bud32 (COG3642), Pcc1 (COG2892), Trm11 (COG1041), TrmB (COG0220), TrmD (COG0336), MnmC (COG4121), MnmE (COG0486), MnmG (COG0445), QueA (COG0809), QueC (COG0603), QueD (COG0720), QueE (COG0602), QueFC (COG0780), QueG (COG1600), CCA1 (COG1746), Cgi121 (COG1617), Pus10 (COG1258), SEN2 (COG1676), SelU (COG2603), Tan1 (COG1818), Tgt (COG0343), Thg1 (COG4021), TiaS (COG1571), TmcA (COG1444), TmcAL (COG1323), Trl1 (COG5324), Trm5 (COG2520), Trm7 (COG0293), TrmFO (COG1206), TrmJ (COG0565), CmoB (COG0500), CmoM (COG2227), TrmK (COG2384), TrmN6 (COG4123), TrmO (COG1720), TrmY (COG1901), Trm1 (COG1867), Trm10 (COG2419), Trm14 (COG0116), TruD (COG0585), Tyw1 (COG0731), Tyw3 (COG1590),  (COG2117)

Pathway or system: tRNA modification.
